A KEGG organism pathway
Organism: Bacillus mycoides WSBC 10204 (Prokaryotes > Bacteria > Bacilli > Bacillus)
The steps and any description are KEGG's general ones. This genome's genes are matched to them by orthology.

Genes
fliE (bwei_3341): flagellar hook-basal body complex FliE family protein [K02408]
fliF (bwei_3340): flagellar M-ring protein FliF [K02409]
fliG (bwei_3339): flagellar motor switch protein FliG [K02410]
fliH (bwei_3338): flagellar assembly FliH family protein [K02411]
fliI (bwei_3337): flagellar protein export ATPase FliI [K02412; EC 7.4.2.8]
fliM (bwei_3308): flagellar motor switch protein FliM [K02416]
fliN2 (bwei_3307): flagellar motor switch protein FliN [K02417]
fliN3 (bwei_3309): Flagellar biosynthesis protein FliN [K02417]
cheC (bwei_3356): Chemotaxis protein CheC, inhibitor of MCP methylation [K02417]
fliP (bwei_3305): Flagellar biosynthesis protein fliP [K02419]
fliQ (bwei_3304): Flagellar biosynthesis protein FliQ [K02420]
fliR (bwei_3303): Flagellar biosynthesis protein FliR [K02421]
flhA (bwei_3301): Flagellar biosynthesis protein FlhA [K02400]
flhB (bwei_3302): Flagellar biosynthesis protein FlhB [K02401]
flgB (bwei_3343): flagellar basal-body rod protein FlgB [K02387]
flgC (bwei_3342): flagellar basal-body rod protein FlgC [K02388]
flgD (bwei_3334): flagellar hook capping - N-terminal region family protein [K02389]
flgE (bwei_3333): flagellar hook-basal body family protein [K02390]
flgG (bwei_3299): flagellar hook-basal body family protein [K02392]
flgK (bwei_3349): flagellar hook-associated protein FlgK [K02396]
flgL (bwei_3348): flagellar hook-associated protein 3 [K02397]
flaA3 (bwei_3311): flagellin N-terminal helical region family protein [K02406]
fliD (bwei_3347): flagellar hook-associated family protein [K02407]
fliS (bwei_3346): flagellar FliS family protein [K02422]
motA (bwei_0384): Flagellar motor rotation protein MotA [K02556]
motA2 (bwei_3360): Flagellar motor rotation protein MotA [K02556]
motB (bwei_0385): Flagellar motor rotation protein MotB [K02557]
motB2 (bwei_3359): Flagellar motor rotation protein MotB [K02557]
tcyA (bwei_4151): L-cystine-binding protein tcyA [K02424]
sigA (bwei_0642): RNA polymerase sigma factor rpoD [K03086]
rpoN (bwei_4656): RNA polymerase sigma-54 factor [K03092]

This pathway is Flagellar assembly - Bacillus mycoides WSBC 10204.
KEGG pathway bww02040
Class: Cellular Processes > Cell motility

Related pathways
Bacterial chemotaxis; Bacterial secretion system
